# Histidine metabolism - Actinomyces urogenitalis
KEGG pathway auo00340
Organism: Actinomyces urogenitalis (Prokaryotes > Bacteria > Actinomycetota > Actinomyces)
Genes are placed on KEGG's reference pathway by orthology. The organism may not use every step.
Only part of this genome's gene assignments is listed here.
Class: Metabolism > Amino acid metabolism

Histidine biosynthesis, PRPP => histidine (module M00026, partly present)
1) 5-Phospho-alpha-D-ribose 1-diphosphate <=> 1-(5-Phospho-D-ribosyl)-ATP. 1-(5-Phospho-D-ribosyl)-ATP + Diphosphate <=> ATP + 5-Phospho-alpha-D-ribose 1-diphosphate (R01071, EC 2.4.2.17). Catalysed by ATP phosphoribosyltransferase: hisG (R3I39_08480).
2) 1-(5-Phospho-D-ribosyl)-ATP => Phosphoribosyl-AMP. 1-(5-Phospho-D-ribosyl)-ATP + H2O <=> Phosphoribosyl-AMP + Diphosphate (R04035, EC 3.6.1.31). Catalysed by phosphoribosyl-ATP pyrophosphohydrolase: R3I39_08475.
3) Phosphoribosyl-AMP => 5-(5-Phospho-D-ribosylaminoformimino)-1-(5-phosphoribosyl)-imidazole-4-carboxamide. Phosphoribosyl-AMP + H2O <=> 5-(5-Phospho-D-ribosylaminoformimino)-1-(5-phosphoribosyl)-imidazole-4-carboxamide (R04037, EC 3.5.4.19). Catalysed by phosphoribosyl-AMP cyclohydrolase: hisI (R3I39_08025).
4) 5-(5-Phospho-D-ribosylaminoformimino)-1-(5-phosphoribosyl)-imidazole-4-carboxamide <=> N-(5'-Phospho-D-1'-ribulosylformimino)-5-amino-1-(5''-phospho-D-ribosyl)-4-imidazolecarboxamide (R04640, EC 5.3.1.16). Catalysed by phosphoribosyl isomerase A: priA (R3I39_09660).
5) N-(5'-Phospho-D-1'-ribulosylformimino)-5-amino-1-(5''-phospho-D-ribosyl)-4-imidazolecarboxamide => D-erythro-1-(Imidazol-4-yl)glycerol 3-phosphate. N-(5'-Phospho-D-1'-ribulosylformimino)-5-amino-1-(5''-phospho-D-ribosyl)-4-imidazolecarboxamide + L-Glutamine <=> D-erythro-1-(Imidazol-4-yl)glycerol 3-phosphate + 1-(5'-Phosphoribosyl)-5-amino-4-imidazolecarboxamide + L-Glutamate (R04558, EC 4.3.2.10). Catalysed by imidazole glycerol-phosphate synthase subunit HisH: hisH (R3I39_09665).
6) D-erythro-1-(Imidazol-4-yl)glycerol 3-phosphate => 3-(Imidazol-4-yl)-2-oxopropyl phosphate. D-erythro-1-(Imidazol-4-yl)glycerol 3-phosphate <=> 3-(Imidazol-4-yl)-2-oxopropyl phosphate + H2O (R03457, EC 4.2.1.19). Catalysed by imidazoleglycerol-phosphate dehydratase: hisB (R3I39_09675).
7) 3-(Imidazol-4-yl)-2-oxopropyl phosphate <=> L-Histidinol phosphate. L-Histidinol phosphate + 2-Oxoglutarate <=> 3-(Imidazol-4-yl)-2-oxopropyl phosphate + L-Glutamate (R03243, EC 2.6.1.9). Catalysed by histidinol-phosphate aminotransferase: hisC (R3I39_03045), R3I39_09680.
8) L-Histidinol phosphate => L-Histidinol. L-Histidinol phosphate + H2O <=> L-Histidinol + Orthophosphate (R03013, EC 3.1.3.15). Catalysed by histidinol-phosphatase: hisN (R3I39_04970).
9) L-Histidinol => L-Histidinal. L-Histidinol + NAD+ <=> L-Histidinal + NADH + H+ (R03012, EC 1.1.1.23). Catalysed by histidinol dehydrogenase: hisD (R3I39_09710).
10) L-Histidinal => L-Histidine. L-Histidinal + H2O + NAD+ <=> L-Histidine + NADH + H+ (R01163, EC 1.1.1.23). Catalysed by histidinol dehydrogenase: hisD.
